Heme O biosynthesis in Acinetobacter gyllenbergii CIP 110306 = MTCC 11365

Class: Porphyrin-containing compound metabolism. Proteins placed by automatic annotation (unreviewed entries).

Sub-pathway: heme O from protoheme
Step 1 of 1: heme o synthase (EC 2.5.1.141). Genes: cyoE (F957_01673, A0A829HHP1)
  heme b + (2E,6E)-farnesyl diphosphate + H2O = Fe(II)-heme o + diphosphate [RHEA:28070]
